FAD biosynthesis in Pseudooceanicola batsensis HTCC2597

Class: Cofactor biosynthesis. Proteins placed by automatic annotation (unreviewed entries).

Sub-pathway: FAD from FMN
Step 1 of 1: FAD synthase (EC 2.7.7.2); riboflavin kinase (EC 2.7.1.26). Genes: OB2597_07520 (A3TTY9)
  FMN + ATP + H(+) = FAD + diphosphate [RHEA:17237]
  riboflavin + ATP = FMN + ADP + H(+) [RHEA:14357]
